Peptidoglycan biosynthesis in Mycolicibacterium grossiae

Class: Cell wall biogenesis. Proteins placed by automatic annotation (unreviewed entries).

Member: D-alanine--D-alanine ligase (EC 6.3.2.4). Genes: ddl (BEL07_06040, A0A1E8Q8D7)
  2 D-alanine + ATP = D-alanyl-D-alanine + ADP + phosphate + H(+) [RHEA:11224]
Member: UDP-N-acetylmuramate dehydrogenase (EC 1.3.1.98). Genes: murB (BEL07_16005, A0A1E8Q2J8)
  UDP-N-acetyl-alpha-D-muramate + NADP(+) = UDP-N-acetyl-3-O-(1-carboxyvinyl)-alpha-D-glucosamine + NADPH + H(+) [RHEA:12248]
Member: UDP-N-acetylmuramoyl-L-alanine--D-glutamate ligase (EC 6.3.2.9). Genes: murD (BEL07_28230, A0A1E8PVU9)
  UDP-N-acetyl-alpha-D-muramoyl-L-alanine + D-glutamate + ATP = UDP-N-acetyl-alpha-D-muramoyl-L-alanyl-D-glutamate + ADP + phosphate + H(+) [RHEA:16429]
Member: UDP-N-acetylglucosamine 1-carboxyvinyltransferase (EC 2.5.1.7). Genes: murA (BEL07_26225, A0A1E8PYL7)
  phosphoenolpyruvate + UDP-N-acetyl-alpha-D-glucosamine = UDP-N-acetyl-3-O-(1-carboxyvinyl)-alpha-D-glucosamine + phosphate [RHEA:18681]
Member: UDP-N-acetylmuramate--L-alanine ligase (EC 6.3.2.8). Genes: murC (BEL07_23725, A0A1E8PY71)
  UDP-N-acetyl-alpha-D-muramate + L-alanine + ATP = UDP-N-acetyl-alpha-D-muramoyl-L-alanine + ADP + phosphate + H(+) [RHEA:23372]
Member: UDP-N-acetylmuramoyl-L-alanyl-D-glutamate--2,6-diaminopimelate ligase (EC 6.3.2.13). Genes: murE (BEL07_28070, A0A1E8PX75)
  UDP-N-acetyl-alpha-D-muramoyl-L-alanyl-D-glutamate + meso-2,6-diaminopimelate + ATP = UDP-N-acetyl-alpha-D-muramoyl-L-alanyl-gamma-D-glutamyl-meso-2,6-diaminopimelate + ADP + phosphate + H(+) [RHEA:23676]
Member: peptidoglycan glycosyltransferase (EC 2.4.99.28). Genes: BEL07_28055 (A0A1E8PWI7)
  [GlcNAc-(1->4)-Mur2Ac(oyl-L-Ala-gamma-D-Glu-L-Lys-D-Ala-D-Ala)](n)-di-trans,octa-cis-undecaprenyl diphosphate + beta-D-GlcNAc-(1->4)-Mur2Ac(oyl-L-Ala-gamma-D-Glu-L-Lys-D-Ala-D-Ala)-di-trans,octa-cis-undecaprenyl diphosphate = [GlcNAc-(1->4)-Mur2Ac(oyl-L-Ala-gamma-D-Glu-L-Lys-D-Ala-D-Ala)](n+1)-di-trans,octa-cis-undecaprenyl diphosphate + di-trans,octa-cis-undecaprenyl diphosphate + H(+) [RHEA:23708]
Member: UDP-N-acetylmuramoyl-tripeptide--D-alanyl-D-alanine ligase (EC 6.3.2.10). Genes: murF (BEL07_28065, A0A1E8PXQ4)
  D-alanyl-D-alanine + UDP-N-acetyl-alpha-D-muramoyl-L-alanyl-gamma-D-glutamyl-meso-2,6-diaminopimelate + ATP = UDP-N-acetyl-alpha-D-muramoyl-L-alanyl-gamma-D-glutamyl-meso-2,6-diaminopimeloyl-D-alanyl-D-alanine + ADP + phosphate + H(+) [RHEA:28374]
Member: phospho-N-acetylmuramoyl-pentapeptide-transferase (EC 2.7.8.13). Genes: mraY (BEL07_28060, A0A1E8PVX6)
  UDP-N-acetyl-alpha-D-muramoyl-L-alanyl-gamma-D-glutamyl-meso-2,6-diaminopimeloyl-D-alanyl-D-alanine + di-trans,octa-cis-undecaprenyl phosphate = di-trans,octa-cis-undecaprenyl diphospho-N-acetyl-alpha-D-muramoyl-L-alanyl-D-glutamyl-meso-2,6-diaminopimeloyl-D-alanyl-D-alanine + UMP [RHEA:28386]
Member: lipid II isoglutaminyl synthase (glutamine-hydrolyzing) (EC 6.3.5.13); glutaminase (EC 3.5.1.2). Genes: gatD (BEL07_11995, A0A1E8Q4G1)
  beta-D-GlcNAc-(1->4)-Mur2Ac(oyl-L-Ala-gamma-D-Glu-L-Lys-D-Ala-D-Ala)-di-trans,octa-cis-undecaprenyl diphosphate + L-glutamine + ATP + H2O = beta-D-GlcNAc-(1->4)-Mur2Ac(oyl-L-Ala-D-isoglutaminyl-L-Lys-D-Ala-D-Ala)-di-trans,octa-cis-undecaprenyl diphosphate + L-glutamate + ADP + phosphate + H(+) [RHEA:57928]
  L-glutamine + H2O = L-glutamate + NH4(+) [RHEA:15889]
Member: lipid II isoglutaminyl synthase (glutamine-hydrolyzing) (EC 6.3.5.13). Genes: murT (BEL07_12000, A0A1E8Q6M3)
  beta-D-GlcNAc-(1->4)-Mur2Ac(oyl-L-Ala-gamma-D-Glu-L-Lys-D-Ala-D-Ala)-di-trans,octa-cis-undecaprenyl diphosphate + L-glutamine + ATP + H2O = beta-D-GlcNAc-(1->4)-Mur2Ac(oyl-L-Ala-D-isoglutaminyl-L-Lys-D-Ala-D-Ala)-di-trans,octa-cis-undecaprenyl diphosphate + L-glutamate + ADP + phosphate + H(+) [RHEA:57928]
  beta-D-GlcNAc-(1->4)-Mur2Ac(oyl-L-Ala-gamma-D-Glu-L-Lys-D-Ala-D-Ala)-di-trans,octa-cis-undecaprenyl diphosphate + ATP = beta-D-GlcNAc-(1->4)-Mur2Ac(oyl-L-Ala-gamma-D-O-P-Glu-L-Lys-D-Ala-D-Ala)-di-trans,octa-cis-undecaprenyl diphosphate + ADP [RHEA:59488]
  beta-D-GlcNAc-(1->4)-Mur2Ac(oyl-L-Ala-gamma-D-O-P-Glu-L-Lys-D-Ala-D-Ala)-di-trans,octa-cis-undecaprenyl diphosphate + NH4(+) = beta-D-GlcNAc-(1->4)-Mur2Ac(oyl-L-Ala-D-isoglutaminyl-L-Lys-D-Ala-D-Ala)-di-trans,octa-cis-undecaprenyl diphosphate + phosphate + H(+) [RHEA:57932]
Member: UDP-N-acetyl-alpha-D-muramoyl-L-alanyl-L-glutamate epimerase (EC 5.1.1.23). Genes: murL (BEL07_28225, A0A1E8PXP2)
  UDP-N-acetyl-alpha-D-muramoyl-L-alanyl-L-glutamate + ATP + H2O = UDP-N-acetyl-alpha-D-muramoyl-L-alanyl-D-glutamate + AMP + diphosphate + H(+) [RHEA:58812]
Other members. Genes: BEL07_28680 (A0A1E8PVY0), BEL07_24260 (A0A1E8PYA9), BEL07_23375 (A0A1E8PYE8), BEL07_17815 (A0A1E8Q1F1), BEL07_16000 (A0A1E8Q2W8), BEL07_08975 (A0A1E8Q6P7), BEL07_06480 (A0A1E8Q7L6), BEL07_06520 (A0A1E8Q9E2), BEL07_06515 (A0A1E8Q9H2), BEL07_04930 (A0A1E8QA58)
